Benzoate degradation - Candidatus Viadribacter manganicus
KEGG pathway cbot00362
Organism: Candidatus Viadribacter manganicus (Prokaryotes > Bacteria > Alphaproteobacteria > Viadribacter)
Genes are placed on KEGG's reference pathway by orthology. The organism may not use every step.
Class: Metabolism > Xenobiotics biodegradation and metabolism

Reactions:
- Cyclohexane-1-carboxylate => trans-4-Hydroxycyclohexanecarboxylate. Cyclohexane-1-carboxylate + 2 Reduced ferredoxin + Oxygen + 2 H+ <=> trans-4-Hydroxycyclohexanecarboxylate + 2 Oxidized ferredoxin + H2O (R13327, EC 1.14.15.40). Catalysed by 3-phenylpropionate/trans-cinnamate dioxygenase ferredoxin reductase component: ATE48_12345; ferredoxin, 2Fe-2S: ATE48_12340.
- 2-Hydroxy-2,4-pentadienoate => 4-Hydroxy-2-oxopentanoate. 2-Hydroxy-2,4-pentadienoate + H2O <=> 4-Hydroxy-2-oxopentanoate (R02601, EC 4.2.1.80). Catalysed by 2-keto-4-pentenoate hydratase: ATE48_17630, ATE48_09320.
- 4-Hydroxy-2-oxopentanoate => Acetaldehyde + Pyruvate. Acetaldehyde + Pyruvate <=> 4-Hydroxy-2-oxopentanoate (R00750, EC 4.1.3.39). Catalysed by 4-hydroxy 2-oxovalerate aldolase: ATE48_17640.
- Acetaldehyde <=> Acetyl-CoA. Acetaldehyde + CoA + NAD+ <=> Acetyl-CoA + NADH + H+ (R00228, EC 1.2.1.10). Catalysed by acetaldehyde dehydrogenase: ATE48_17635.
- 2-Hydroxymuconate <=> gamma-Oxalocrotonate (R03966, EC 5.3.2.6). Catalysed by 4-oxalocrotonate tautomerase: ATE48_12205.
- 3-Oxoadipyl-CoA => Succinyl-CoA + Acetyl-CoA. Succinyl-CoA + Acetyl-CoA <=> CoA + 3-Oxoadipyl-CoA (R00829, EC 2.3.1.16). Catalysed by acetyl-CoA acyltransferase: ATE48_02230.
- 2-Carboxy-2,5-dihydro-5-oxofuran-2-acetate <=> 2-Oxo-2,3-dihydrofuran-5-acetate. 2-Carboxy-2,5-dihydro-5-oxofuran-2-acetate <=> 2-Oxo-2,3-dihydrofuran-5-acetate + CO2 (R03470, EC 4.1.1.44). Catalysed by 4-carboxymuconolactone decarboxylase: ATE48_14030.
- 4-Hydroxybenzoyl-CoA => 4-Hydroxybenzoate. 4-Hydroxybenzoyl-CoA + H2O <=> 4-Hydroxybenzoate + CoA (R01301, EC 3.1.2.23). Catalysed by 4-hydroxybenzoyl-CoA thioesterase: ATE48_08955.
- 3-Hydroxypimeloyl-CoA => 3-Oxopimeloyl-CoA. 3-Hydroxypimeloyl-CoA + NAD+ <=> 3-Oxopimeloyl-CoA + NADH + H+ (R05305, EC 1.1.1.35). Catalysed by 3-hydroxyacyl-CoA dehydrogenase / enoyl-CoA hydratase / 3-hydroxybutyryl-CoA epimerase: ATE48_15205; 3-hydroxyacyl-CoA dehydrogenase: ATE48_12755.
- 3-Oxopimeloyl-CoA => Glutaryl-CoA. 3-Oxopimeloyl-CoA + CoA <=> Glutaryl-CoA + Acetyl-CoA (R05586, EC 2.3.1.16). Catalysed by acetyl-CoA acyltransferase: ATE48_02230.
- Crotonoyl-CoA => (S)-3-Hydroxybutanoyl-CoA. (S)-3-Hydroxybutanoyl-CoA <=> Crotonoyl-CoA + H2O (R03026, EC 4.2.1.17). Catalysed by 3-hydroxyacyl-CoA dehydrogenase / enoyl-CoA hydratase / 3-hydroxybutyryl-CoA epimerase: ATE48_15205.
- (S)-3-Hydroxybutanoyl-CoA => Acetoacetyl-CoA. (S)-3-Hydroxybutanoyl-CoA + NADP+ <=> Acetoacetyl-CoA + NADPH + H+ (R01976, EC 1.1.1.157). Catalysed by 3-hydroxybutyryl-CoA dehydrogenase: ATE48_05180.
- Acetoacetyl-CoA => Acetyl-CoA. 2 Acetyl-CoA <=> CoA + Acetoacetyl-CoA (R00238, EC 2.3.1.16, 2.3.1.9). Catalysed by acetyl-CoA C-acetyltransferase: ATE48_12605, ATE48_12935, ATE48_04395, ATE48_17960, ATE48_04945, ATE48_15195, ATE48_02205, ATE48_02240, ATE48_02280; acetyl-CoA acyltransferase: ATE48_02230.
- 3-Hydroxybenzoate => 2,5-Dihydroxybenzoate. 3-Hydroxybenzoate + Oxygen + NADH + H+ <=> 2,5-Dihydroxybenzoate + NAD+ + H2O (R02589, EC 1.14.13.24). Catalysed by 3-hydroxybenzoate 6-monooxygenase: ATE48_17610.
